# Protein biosynthesis > organelle machinery > mitochondrial ribosome > large ribosomal subunit proteome > component mtRPL30

Organism: Vaccinium macrocarpon
Source: MapMan bin assignment (PLAZA 5.0)

Genes assigned to this bin (2):
- vmacro09354
- vmacro12170

Identifier: 17.7.1.1.27
Parent bin: Protein biosynthesis > organelle machinery > mitochondrial ribosome > large ribosomal subunit proteome
